EMBL GEMs Deinococcus phoenicis 1P10ME: Membrane Lipid Metabolism
Organism: Deinococcus phoenicis 1P10ME
49 reactions and 21 genes.
The model file names no subsystems; reactions are grouped by the subsystem or pathway that their identifiers have in BiGG, VMH, KEGG or MetaCyc, so a group may be only a fragment of its pathway.

- Butanoyl-CoA + Flavin adenine dinucleotide oxidized ⇌ Crotonoyl-CoA + Flavin adenine dinucleotide reduced in the cytosol. Acyl-CoA dehydrogenase (butanoyl-CoA) (EC 1.3.99.3), encoded by WP_034353306.1 or WP_034355821.1 or WP_034357523.1 or WP_034357875.1.
- (S)-3-Hydroxybutanoyl-CoA ⇌ Crotonoyl-CoA + H2O in the cytosol. 3-hydroxyacyl-CoA dehydratase (3-hydroxybutanoyl-CoA) (EC 4.2.1.55), encoded by WP_034355067.1 or WP_034355581.1 or WP_034357117.1 or WP_034359092.1.
- Flavin adenine dinucleotide oxidized + Hexanoyl-CoA (n-C6:0CoA) ⇌ Flavin adenine dinucleotide reduced + Trans-Hex-2-enoyl-CoA in the cytosol. Acyl-CoA dehydrogenase (hexanoyl-CoA) (EC 1.3.99.3), encoded by WP_034353306.1 or WP_034355821.1 or WP_034357523.1 or WP_034357875.1.
- (S)-3-Hydroxyhexanoyl-CoA ⇌ H2O + Trans-Hex-2-enoyl-CoA in the cytosol. 3-hydroxyacyl-CoA dehydratase (3-hydroxyhexanoyl-CoA) (EC 4.2.1.74), encoded by WP_034355067.1 or WP_034355581.1 or WP_034357117.1 or WP_034359092.1.
- Flavin adenine dinucleotide oxidized + Octanoyl-CoA (n-C8:0CoA) ⇌ Flavin adenine dinucleotide reduced + Trans-Oct-2-enoyl-CoA in the cytosol. Acyl-CoA dehydrogenase (octanoyl-CoA) (EC 1.3.99.3), encoded by WP_034353306.1 or WP_034355821.1 or WP_034357523.1.
- (S)-3-Hydroxyoctanoyl-CoA ⇌ H2O + Trans-Oct-2-enoyl-CoA in the cytosol. 3-hydroxyacyl-CoA dehydratase (3-hydroxyoctanoyl-CoA) (EC 4.2.1.74), encoded by WP_034355067.1 or WP_034355581.1 or WP_034357117.1 or WP_034359092.1.
- Dodecanoyl-CoA (n-C12:0CoA) + Flavin adenine dinucleotide oxidized → Trans-Dodec-2-enoyl-CoA + Flavin adenine dinucleotide reduced in the cytosol. Acyl-CoA dehydrogenase (dodecanoyl-CoA) (EC 1.3.99.3), encoded by WP_034353306.1 or WP_034355821.1 or WP_034357523.1.
- (S)-3-Hydroxydodecanoyl-CoA ⇌ Trans-Dodec-2-enoyl-CoA + H2O in the cytosol. 3-hydroxyacyl-CoA dehydratase (3-hydroxydodecanoyl-CoA) (EC 4.2.1.74), encoded by WP_034355067.1 or WP_034355581.1 or WP_034357117.1 or WP_034359092.1.
- Flavin adenine dinucleotide oxidized + Tetradecanoyl-CoA (n-C14:0CoA) ⇌ Flavin adenine dinucleotide reduced + Trans-Tetradec-2-enoyl-CoA in the cytosol. Acyl-CoA dehydrogenase (tetradecanoyl-CoA) (EC 1.3.99.3), encoded by WP_034353306.1 or WP_034355821.1 or WP_034357523.1.
- Tetradecenoyl-CoA (n-C14:1CoA) ⇌ Trans-Tetradec-2-enoyl-CoA in the cytosol. 3-cis-2-trans-enoyl-CoA isomerase (EC 5.3.3.8), encoded by WP_034355067.1 or WP_034355581.1 or WP_034357117.1.
- (S)-3-Hydroxytetradecanoyl-CoA ⇌ H2O + Trans-Tetradec-2-enoyl-CoA in the cytosol. 3-hydroxyacyl-CoA dehydratase (3-hydroxytetradecanoyl-CoA) (EC 4.2.1.74), encoded by WP_034355067.1 or WP_034355581.1 or WP_034357117.1 or WP_034359092.1.
- Flavin adenine dinucleotide oxidized + Stearoyl-CoA (n-C18:0CoA) ⇌ Flavin adenine dinucleotide reduced + Trans-Octadec-2-enoyl-CoA in the cytosol. Acyl-CoA dehydrogenase (octadecanoyl-CoA), encoded by WP_034353306.1 or WP_034355821.1 or WP_034357523.1.
- Octadecenoyl-CoA (n-C18:1CoA) ⇌ Trans-Octadec-2-enoyl-CoA in the cytosol. 3-cis-2-trans-enoyl-CoA isomerase (EC 5.3.3.8), encoded by WP_034355067.1 or WP_034355581.1 or WP_034357117.1.
- (S)-3-Hydroxyoctadecanoyl-CoA ⇌ H2O + Trans-Octadec-2-enoyl-CoA in the cytosol. 3-hydroxyacyl-CoA dehydratase (3-hydroxyoctadecanoyl-CoA) (EC 4.2.1.134), encoded by WP_034355067.1 or WP_034355581.1 or WP_034357117.1 or WP_034359092.1.
- Hexadecenoyl-CoA (n-C16:1CoA) ⇌ Trans-Hexadec-2-enoyl-CoA in the cytosol. 3-cis-2-trans-enoyl-CoA isomerase (EC 5.3.3.8), encoded by WP_034355067.1 or WP_034355581.1 or WP_034357117.1.
- Flavin adenine dinucleotide oxidized + Palmitoyl-CoA (n-C16:0CoA) ⇌ Flavin adenine dinucleotide reduced + Trans-Hexadec-2-enoyl-CoA in the cytosol. Acyl-CoA dehydrogenase (hexadecanoyl-CoA) (EC 1.3.99.3), encoded by WP_034353306.1 or WP_034355821.1 or WP_034357523.1.
- (S)-3-Hydroxyhexadecanoyl-CoA ⇌ H2O + Trans-Hexadec-2-enoyl-CoA in the cytosol. 3-hydroxyacyl-CoA dehydratase (3-hydroxyhexadecanoyl-CoA) (EC 4.2.1.74), encoded by WP_034355067.1 or WP_034355581.1 or WP_034357117.1 or WP_034359092.1.
- 2 Acetyl-CoA ⇌ Acetoacetyl-CoA + Coenzyme A in the cytosol. Acetyl-CoA C-acetyltransferase (EC 2.3.1.9), encoded by WP_034352312.1 or WP_034352668.1 or WP_034355906.1 or WP_034358452.1 or WP_034359088.1.
- Acetoacetyl-CoA + H+ + Nicotinamide adenine dinucleotide - reduced ⇌ (S)-3-Hydroxybutanoyl-CoA + Nicotinamide adenine dinucleotide in the cytosol. 3-hydroxyacyl-CoA dehydrogenase (acetoacetyl-CoA) (EC 1.1.1.35), encoded by WP_034355899.1 or WP_034359092.1.
- (S)-3-Hydroxybutanoyl-CoA + Nicotinamide adenine dinucleotide → Acetoacetyl-CoA + H+ + Nicotinamide adenine dinucleotide - reduced in the cytosol. 3-hydroxyacyl-CoA dehydrogenase (acetoacetyl-CoA) (EC 1.1.1.35), encoded by WP_034352671.1 or WP_034359092.1.
- Acetyl-CoA + Butanoyl-CoA ⇌ 3-Oxohexanoyl-CoA + Coenzyme A in the cytosol. Acetyl-CoA C-acyltransferase (butanoyl-CoA) (r) (EC 2.3.1.9), encoded by WP_034352312.1 or WP_034358452.1.
- 3-Oxohexanoyl-CoA + H+ + Nicotinamide adenine dinucleotide - reduced ⇌ (S)-3-Hydroxyhexanoyl-CoA + Nicotinamide adenine dinucleotide in the cytosol. 3-hydroxyacyl-CoA dehydrogenase (3-oxohexanoyl-CoA) (EC 1.1.1.35), encoded by WP_034355899.1 or WP_034358458.1 or WP_034359092.1.
- (S)-3-Hydroxyhexanoyl-CoA + Nicotinamide adenine dinucleotide → 3-Oxohexanoyl-CoA + H+ + Nicotinamide adenine dinucleotide - reduced in the cytosol. 3-hydroxyacyl-CoA dehydrogenase (3-oxohexanoyl-CoA) (EC 1.1.1.35), encoded by WP_034352671.1 or WP_034359092.1.
- Acetyl-CoA + Hexanoyl-CoA (n-C6:0CoA) ⇌ 3-Oxooctanoyl-CoA + Coenzyme A in the cytosol. Acetyl-CoA C-acyltransferase (hexanoyl-CoA) (r) (EC 2.3.1.9), encoded by WP_034358452.1.
- 3-Oxooctanoyl-CoA + H+ + Nicotinamide adenine dinucleotide - reduced ⇌ (S)-3-Hydroxyoctanoyl-CoA + Nicotinamide adenine dinucleotide in the cytosol. 3-hydroxyacyl-CoA dehydrogenase (3-oxooctanoyl-CoA) (EC 1.1.1.35), encoded by WP_034355899.1 or WP_034358458.1 or WP_034359092.1.
- (S)-3-Hydroxyoctanoyl-CoA + Nicotinamide adenine dinucleotide → 3-Oxooctanoyl-CoA + H+ + Nicotinamide adenine dinucleotide - reduced in the cytosol. 3-hydroxyacyl-CoA dehydrogenase (3-oxooctanoyl-CoA) (EC 1.1.1.35), encoded by WP_034352671.1 or WP_034359092.1.
- Acetyl-CoA + Octanoyl-CoA (n-C8:0CoA) ⇌ 3-Oxodecanoyl-CoA + Coenzyme A in the cytosol. Acetyl-CoA C-acyltransferase (octanoyl-CoA) (r) (EC 2.3.1.9), encoded by WP_034358452.1.
- 3-Oxodecanoyl-CoA + H+ + Nicotinamide adenine dinucleotide - reduced ⇌ (S)-3-Hydroxydecanoyl-CoA + Nicotinamide adenine dinucleotide in the cytosol. 3-hydroxyacyl-CoA dehydrogenase (3-oxodecanoyl-CoA) (EC 1.1.1.35), encoded by WP_034355899.1 or WP_034358458.1 or WP_034359092.1.
- (S)-3-Hydroxydecanoyl-CoA ⇌ Trans-Dec-2-enoyl-CoA + H2O in the cytosol. 3-hydroxyacyl-CoA dehydratase (3-hydroxydecanoyl-CoA) (EC 4.2.1.74), encoded by WP_034355067.1 or WP_034355581.1 or WP_034357117.1 or WP_034359092.1.
- Decanoyl-CoA (n-C10:0CoA) + Flavin adenine dinucleotide oxidized ⇌ Trans-Dec-2-enoyl-CoA + Flavin adenine dinucleotide reduced in the cytosol. Acyl-CoA dehydrogenase (decanoyl-CoA) (EC 1.3.99.3), encoded by WP_034353306.1 or WP_034355821.1 or WP_034357523.1.
- (S)-3-Hydroxydecanoyl-CoA + Nicotinamide adenine dinucleotide → 3-Oxodecanoyl-CoA + H+ + Nicotinamide adenine dinucleotide - reduced in the cytosol. 3-hydroxyacyl-CoA dehydrogenase (3-oxodecanoyl-CoA) (EC 1.1.1.35), encoded by WP_034352671.1 or WP_034359092.1.
- 3-Oxododecanoyl-CoA + Coenzyme A → Acetyl-CoA + Decanoyl-CoA (n-C10:0CoA) in the cytosol. Acetyl-CoA C-acyltransferase (decanoyl-CoA) (r) (EC 2.3.1.9), encoded by WP_034358452.1.
- Acetyl-CoA + Dodecanoyl-CoA (n-C12:0CoA) ⇌ 3-Oxotetradecanoyl-CoA + Coenzyme A in the cytosol. Acetyl-CoA C-acyltransferase (dodecanoyl-CoA) (r) (EC 2.3.1.9), encoded by WP_034358452.1.
- 3-Oxotetradecanoyl-CoA + H+ + Nicotinamide adenine dinucleotide - reduced ⇌ (S)-3-Hydroxytetradecanoyl-CoA + Nicotinamide adenine dinucleotide in the cytosol. 3-hydroxyacyl-CoA dehydrogenase (3-oxotetradecanoyl-CoA) (EC 1.1.1.35), encoded by WP_034355899.1 or WP_034358458.1 or WP_034359092.1.
- (S)-3-Hydroxytetradecanoyl-CoA + Nicotinamide adenine dinucleotide → 3-Oxotetradecanoyl-CoA + H+ + Nicotinamide adenine dinucleotide - reduced in the cytosol. 3-hydroxyacyl-CoA dehydrogenase (3-oxotetradecanoyl-CoA) (EC 1.1.1.35), encoded by WP_034352671.1 or WP_034359092.1.
- Acetyl-CoA + Tetradecanoyl-CoA (n-C14:0CoA) ⇌ 3-Oxohexadecanoyl-CoA + Coenzyme A in the cytosol. Acetyl-CoA C-acyltransferase (tetradecanoyl-CoA) (r) (EC 2.3.1.9), encoded by WP_034358452.1.
- 3-Oxohexadecanoyl-CoA + H+ + Nicotinamide adenine dinucleotide - reduced ⇌ (S)-3-Hydroxyhexadecanoyl-CoA + Nicotinamide adenine dinucleotide in the cytosol. 3-hydroxyacyl-CoA dehydrogenase (3-oxohexadecanoyl-CoA) (EC 1.1.1.35), encoded by WP_034355899.1 or WP_034358458.1 or WP_034359092.1.
- (S)-3-Hydroxyhexadecanoyl-CoA + Nicotinamide adenine dinucleotide → 3-Oxohexadecanoyl-CoA + H+ + Nicotinamide adenine dinucleotide - reduced in the cytosol. 3-hydroxyacyl-CoA dehydrogenase (3-oxohexadecanoyl-CoA) (EC 1.1.1.35), encoded by WP_034352671.1 or WP_034359092.1.
- 3-Oxooctadecanoyl-CoA + Coenzyme A ⇌ Acetyl-CoA + Palmitoyl-CoA (n-C16:0CoA) in the cytosol. Acetyl-CoA acyltransferase (hexadecanoyl-CoA), (r), no gene assigned.
- Acetyl-CoA + ATP + Bicarbonate → ADP + H+ + Malonyl-CoA + Phosphate in the cytosol. Acetyl-CoA carboxylase (EC 6.4.1.2), no gene assigned.
- Acyl carrier protein + Malonyl-CoA ⇌ Coenzyme A + Malonyl-[acyl-carrier protein] in the cytosol. Malonyl-CoA-ACP transacylase (EC 2.3.1.86), encoded by WP_034357254.1 or (WP_034357246.1 and WP_034357254.1).
- Acetyl-ACP + H+ + Malonyl-[acyl-carrier protein] → Acyl carrier protein + Acetoacetyl-ACP + CO2 in the cytosol. Beta-ketoacyl-ACP synthase (EC 2.3.1.86), encoded by WP_034352162.1 or WP_034357244.1 or WP_034357256.1.
- Acyl carrier protein + Acetyl-CoA ⇌ Acetyl-ACP + Coenzyme A in the cytosol. Acetyl-CoA ACP transacylase (EC 2.3.1.86), encoded by WP_034352162.1 or WP_034357244.1 or WP_034357256.1.
- Acetyl-CoA + H+ + Malonyl-[acyl-carrier protein] → Acetoacetyl-ACP + CO2 + Coenzyme A in the cytosol. Beta-ketoacyl-ACP synthase (2) (EC 2.3.1.180), encoded by WP_034352162.1 or WP_034357244.1 or WP_034357256.1.
- H+ + Malonyl-[acyl-carrier protein] → Acetyl-ACP + CO2 in the cytosol. Malonyl-ACP decarboxylase (EC 4.1.1.87), encoded by WP_034352162.1 or WP_034357244.1 or WP_034357256.1.
- 3-Oxododecanoyl-CoA + H+ + Nicotinamide adenine dinucleotide - reduced ⇌ (S)-3-Hydroxydodecanoyl-CoA + Nicotinamide adenine dinucleotide in the cytosol. 3-hydroxyacyl-CoA dehydrogenase (3-oxododecanoyl-CoA) (EC 1.1.1.35), encoded by WP_034355899.1 or WP_034358458.1 or WP_034359092.1.
- (S)-3-Hydroxydodecanoyl-CoA + Nicotinamide adenine dinucleotide → 3-Oxododecanoyl-CoA + H+ + Nicotinamide adenine dinucleotide - reduced in the cytosol. 3-hydroxyacyl-CoA dehydrogenase (3-oxododecanoyl-CoA) (EC 1.1.1.35), encoded by WP_034352671.1 or WP_034359092.1.
- 3-Oxooctadecanoyl-CoA + H+ + Nicotinamide adenine dinucleotide - reduced ⇌ (S)-3-Hydroxyoctadecanoyl-CoA + Nicotinamide adenine dinucleotide in the cytosol. 3-hydroxyacyl-CoA dehydrogenase (3-oxooctadecanoyl-CoA), peroxisomal (EC 1.1.1.35), encoded by WP_034355899.1 or WP_034359092.1.
- (S)-3-Hydroxyoctadecanoyl-CoA + Nicotinamide adenine dinucleotide → 3-Oxooctadecanoyl-CoA + H+ + Nicotinamide adenine dinucleotide - reduced in the cytosol. 3-hydroxyacyl-CoA dehydrogenase (3-oxooctadecanoyl-CoA) (EC 1.1.1.35), encoded by WP_034359092.1.

Genes: WP_034352312.1, WP_034352668.1, WP_034355906.1, WP_034358452.1, WP_034359088.1, WP_034353306.1, WP_034355821.1, WP_034357523.1, WP_034357875.1, WP_034352162.1, WP_034357244.1, WP_034357256.1, WP_034355067.1, WP_034355581.1, WP_034357117.1, WP_034359092.1, WP_034355899.1, WP_034352671.1, WP_034358458.1, WP_034357254.1, WP_034357246.1